MapMan bin: Photosynthesis > photophosphorylation > chlororespiration > NADH dehydrogenase-like (NDH) complex > assembly and maintenance > assembly factor (NDF5)
Species: Arabidopsis thaliana
Database: MapMan bin assignment (MapMan store resource 532)
Identifier: 1.1.8.1.6.7
Parent bin: Photosynthesis > photophosphorylation > chlororespiration > NADH dehydrogenase-like (NDH) complex > assembly and maintenance

Genes assigned to this bin (1):
- NDF5 (NDH-dependent cyclic electron flow 5)
